7-cyano-7-deazaguanine biosynthesis in Rhodanobacter spathiphylli B39

Class: Purine metabolism. Proteins placed by automatic annotation (unreviewed entries).

Member: 6-carboxytetrahydropterin synthase (EC 4.1.2.50). Genes: UU7_07626 (I4W2K4)
  7,8-dihydroneopterin 3'-triphosphate + H2O = 6-carboxy-5,6,7,8-tetrahydropterin + triphosphate + acetaldehyde + 2 H(+) [RHEA:27966]
Member: 7-carboxy-7-deazaguanine synthase (EC 4.3.99.3). Genes: queE (UU7_11507, I4VYN6)
  6-carboxy-5,6,7,8-tetrahydropterin + H(+) = 7-carboxy-7-carbaguanine + NH4(+) [RHEA:27974]
Member: 7-cyano-7-deazaguanine synthase (EC 6.3.4.20). Genes: queC (UU7_11512, I4VYN7)
  7-carboxy-7-carbaguanine + NH4(+) + 2 ATP = 7-cyano-7-carbaguanine + 2 AMP + 2 diphosphate + 2 H(+) [RHEA:27982]
